EMBL GEMs Mycobacterium brumae: Propanoate metabolism
Organism: Mycobacterium brumae
3 reactions and 12 genes.
The model file names no subsystems; reactions are grouped by the subsystem or pathway that their identifiers have in BiGG, VMH, KEGG or MetaCyc, so a group may be only a fragment of its pathway.

1. Acetyl-CoA synthase (propionate) (ACS2), EC 6.2.1.17
   ATP + CoA + Propionate (n-C3:0) → AMP + Propanoyl-CoA + Diphosphate  (cytosol)
   Genes: WP_090588716.1 or WP_090588979.1 or WP_090589116.1

2. Propionyl-CoA carboxylase (PPCOAC), EC 6.4.1.3
   ATP + Bicarbonate + Propanoyl-CoA → ADP + H+ + (S)-Methylmalonyl-CoA + Phosphate  (cytosol)
   Genes: (WP_090587245.1 and WP_090590810.1) or (WP_090587433.1 and WP_090589142.1) or (WP_090589141.1 and WP_090589142.1) or (WP_090589141.1 and WP_090591252.1) or (WP_090591261.1 and WP_090593616.1)

3. (S)-Methylmalonate semialdehyde:NAD+ oxidoreductase (CoA-propanoylating) (MMTSAO), EC 1.2.1.27
   CoA + NAD+ + (S)-Methylmalonate semialdehyde → CO2 + NADH + Propanoyl-CoA  (cytosol)
   Genes: WP_090587776.1